Pathway: Folate biosynthesis - Epilithonimonas zeae
KEGG pathway eze00790
Organism: Epilithonimonas zeae (Prokaryotes > Bacteria > Bacteroidota > Epilithonimonas)
Genes are placed on KEGG's reference pathway by orthology. The organism may not use every step.
Class: Metabolism > Metabolism of cofactors and vitamins

## Tetrahydrofolate biosynthesis, GTP => THF (module M00126, partly present)
1. GTP => Formamidopyrimidine nucleoside triphosphate. GTP + H2O <=> Formamidopyrimidine nucleoside triphosphate (R00428, EC 3.5.4.16). Catalysed by GTP cyclohydrolase IA: folE (KI430_09340).
2. Formamidopyrimidine nucleoside triphosphate => 2,5-Diaminopyrimidine nucleoside triphosphate. Formamidopyrimidine nucleoside triphosphate + H2O <=> 2,5-Diaminopyrimidine nucleoside triphosphate + Formate (R05046, EC 3.5.4.16). Catalysed by GTP cyclohydrolase IA: folE.
3. 2,5-Diaminopyrimidine nucleoside triphosphate <=> 2,5-Diamino-6-(5'-triphosphoryl-3',4'-trihydroxy-2'-oxopentyl)-amino-4-oxopyrimidine (R05048, EC 3.5.4.16). Catalysed by GTP cyclohydrolase IA: folE.
4. 2,5-Diamino-6-(5'-triphosphoryl-3',4'-trihydroxy-2'-oxopentyl)-amino-4-oxopyrimidine => 7,8-Dihydroneopterin 3'-triphosphate. 7,8-Dihydroneopterin 3'-triphosphate + H2O <=> 2,5-Diamino-6-(5'-triphosphoryl-3',4'-trihydroxy-2'-oxopentyl)-amino-4-oxopyrimidine (R04639, EC 3.5.4.16). Catalysed by GTP cyclohydrolase IA: folE.
5. 7,8-Dihydroneopterin 3'-triphosphate => Dihydroneopterin phosphate. Reaction R04638. No gene is listed for this step.
6. Dihydroneopterin phosphate => 7,8-Dihydroneopterin. Reaction R04621. No gene is listed for this step.
7. 7,8-Dihydroneopterin => 6-(Hydroxymethyl)-7,8-dihydropterin. 7,8-Dihydroneopterin <=> Glycolaldehyde + 6-(Hydroxymethyl)-7,8-dihydropterin (R03504, EC 4.1.2.25). Catalysed by 7,8-dihydroneopterin aldolase/epimerase/oxygenase: folB (KI430_10090).
8. 6-(Hydroxymethyl)-7,8-dihydropterin => 6-Hydroxymethyl-7,8-dihydropterin diphosphate. ATP + 6-(Hydroxymethyl)-7,8-dihydropterin <=> AMP + 6-Hydroxymethyl-7,8-dihydropterin diphosphate (R03503, EC 2.7.6.3). Catalysed by 2-amino-4-hydroxy-6-hydroxymethyldihydropteridine diphosphokinase: folK (KI430_09925).
9. From the product of step 7: 6-(Hydroxymethyl)-7,8-dihydropterin => Dihydropteroate. 6-(Hydroxymethyl)-7,8-dihydropterin + 4-Aminobenzoate <=> Dihydropteroate + H2O (R03066, EC 2.5.1.15). Catalysed by dihydropteroate synthase: folP (KI430_03305).
10. From the product of step 8: 6-Hydroxymethyl-7,8-dihydropterin diphosphate => Dihydropteroate. 6-Hydroxymethyl-7,8-dihydropterin diphosphate + 4-Aminobenzoate <=> Diphosphate + Dihydropteroate (R03067, EC 2.5.1.15). Catalysed by dihydropteroate synthase: folP.
11. Dihydropteroate => Dihydrofolate. ATP + Dihydropteroate + L-Glutamate <=> ADP + Orthophosphate + Dihydrofolate (R02237, EC 6.3.2.12, 6.3.2.17). Catalysed by dihydrofolate synthase / folylpolyglutamate synthase: KI430_14140.
12. Dihydrofolate <=> Tetrahydrofolate. Tetrahydrofolate + NAD+ <=> Dihydrofolate + NADH + H+ (R00936, EC 1.5.1.3). Catalysed by dihydrofolate reductase: KI430_09600. Alternatively: Tetrahydrofolate + NADP+ <=> Dihydrofolate + NADPH + H+ (R00939, EC 1.5.1.3). Catalysed by dihydrofolate reductase: KI430_09600.

## PreQ1 biosynthesis, GTP => 7-Aminomethyl-7-deazaguanine (module M00988, partly present)
1. GTP => Formamidopyrimidine nucleoside triphosphate. Reaction R00428 (folE), as in step 1 of module M00126.
2. Formamidopyrimidine nucleoside triphosphate => 2,5-Diaminopyrimidine nucleoside triphosphate. Reaction R05046 (folE), as in step 2 of module M00126.
3. 2,5-Diaminopyrimidine nucleoside triphosphate => 2,5-Diamino-6-(5'-triphosphoryl-3',4'-trihydroxy-2'-oxopentyl)-amino-4-oxopyrimidine. Reaction R05048 (folE), as in step 3 of module M00126.
4. 2,5-Diamino-6-(5'-triphosphoryl-3',4'-trihydroxy-2'-oxopentyl)-amino-4-oxopyrimidine => 7,8-Dihydroneopterin 3'-triphosphate. Reaction R04639 (folE), as in step 4 of module M00126.
5. 7,8-Dihydroneopterin 3'-triphosphate => 6-Carboxy-5,6,7,8-tetrahydropterin. 7,8-Dihydroneopterin 3'-triphosphate + H2O <=> 6-Carboxy-5,6,7,8-tetrahydropterin + Acetaldehyde + Triphosphate (R09959, EC 4.1.2.50). Catalysed by 6-pyruvoyltetrahydropterin/6-carboxytetrahydropterin synthase: KI430_17570.
6. 6-Carboxy-5,6,7,8-tetrahydropterin => 7-Carboxy-7-carbaguanine. 6-Carboxy-5,6,7,8-tetrahydropterin <=> 7-Carboxy-7-carbaguanine + Ammonia (R10002, EC 4.3.99.3). Catalysed by 7-carboxy-7-deazaguanine synthase: KI430_12695.
7. 7-Carboxy-7-carbaguanine => 7-Cyano-7-carbaguanine. Reaction R09978. No gene is listed for this step.
8. 7-Cyano-7-carbaguanine => 7-Aminomethyl-7-carbaguanine. Reaction R07605. No gene is listed for this step.

## Further reactions
* GTP => 2,5-Diamino-6-(5-phospho-D-ribosylamino)pyrimidin-4(3H)-one. GTP + 4 H2O <=> Formate + 2,5-Diamino-6-(5-phospho-D-ribosylamino)pyrimidin-4(3H)-one + 2 Orthophosphate (R00425, EC 3.5.4.25). Catalysed by GTP cyclohydrolase II: ribA (KI430_15775); 3,4-dihydroxy 2-butanone 4-phosphate synthase / GTP cyclohydrolase II: ribB (KI430_15865).
* 7,8-Dihydroneopterin 3'-triphosphate => 6-Pyruvoyltetrahydropterin. 7,8-Dihydroneopterin 3'-triphosphate <=> 6-Pyruvoyltetrahydropterin + Triphosphate (R04286, EC 4.2.3.12). Catalysed by 6-pyruvoyltetrahydropterin/6-carboxytetrahydropterin synthase: KI430_17570.
* 7,8-Dihydroneopterin => 7,8-Dihydroxanthopterin. 7,8-Dihydroneopterin + Oxygen <=> 7,8-Dihydroxanthopterin + Formate + Glycolaldehyde (R11037, EC 1.13.11.81). Catalysed by 7,8-dihydroneopterin aldolase/epimerase/oxygenase: folB.
* 7,8-Dihydroneopterin <=> 7,8-Dihydromonapterin (R11073, EC 5.1.99.8). Catalysed by 7,8-dihydroneopterin aldolase/epimerase/oxygenase: folB.
* Dihydrofolate <=> Folate. Dihydrofolate + NAD+ <=> Folate + NADH + H+ (R02235, EC 1.5.1.3). Catalysed by dihydrofolate reductase: KI430_09600.
* Folate => Tetrahydrofolate. Tetrahydrofolate + 2 NAD+ <=> Folate + 2 NADH + 2 H+ (R00937, EC 1.5.1.3). Catalysed by dihydrofolate reductase: KI430_09600.
* Tetrahydrofolate <=> THF-L-glutamate. ATP + Tetrahydrofolate + L-Glutamate <=> ADP + Orthophosphate + THF-L-glutamate (R00942, EC 6.3.2.17). Catalysed by dihydrofolate synthase / folylpolyglutamate synthase: KI430_14140.
* Folate => Tetrahydrofolate. Tetrahydrofolate + 2 NADP+ <=> Folate + 2 NADPH + 2 H+ (R00940, EC 1.5.1.3). Catalysed by dihydrofolate reductase: KI430_09600.
* Dihydrofolate <=> Folate. Dihydrofolate + NADP+ <=> Folate + NADPH + H+ (R02236, EC 1.5.1.3). Catalysed by dihydrofolate reductase: KI430_09600.
* 7,8-Dihydrobiopterin => Tetrahydrobiopterin. Tetrahydrobiopterin + NADP+ <=> 7,8-Dihydrobiopterin + NADPH + H+ (R11765, EC 1.5.1.3). Catalysed by dihydrofolate reductase: KI430_09600.
* Chorismate => 4-Amino-4-deoxychorismate. Chorismate + L-Glutamine <=> 4-Amino-4-deoxychorismate + L-Glutamate (R01716, EC 2.6.1.85). Catalysed by para-aminobenzoate synthetase component I: KI430_13185.
* 4-Amino-4-deoxychorismate => 4-Aminobenzoate. 4-Amino-4-deoxychorismate <=> 4-Aminobenzoate + Pyruvate (R05553, EC 4.1.3.38). Catalysed by 4-amino-4-deoxychorismate lyase: KI430_13190.
* THF-polyglutamate <=> THF-polyglutamate. ATP + THF-polyglutamate(n) + L-Glutamate <=> ADP + Orthophosphate + THF-polyglutamate(n+1) (R04241, EC 6.3.2.17). Catalysed by dihydrofolate synthase / folylpolyglutamate synthase: KI430_14140.
